Linoleic acid (LA) metabolism

Organism: Xenopus tropicalis
Source: Reactome R-XTR-2046105; GO: linoleic acid metabolic process (GO:0043651)

Inferred computationally, by protein orthology, from the curated human pathway; names of forms and residue numbers follow that pathway's proteins.

Evidence (PubMed): 14636670, 12324224, 8609415, 10903473, 17168669

Part of: alpha-linolenic (omega3) and linoleic (omega6) acid metabolism

Steps, following the curated links (steps without a link are placed after those that make their inputs):

Step 1. Elongation of gamma-lenolenoyl-CoA to dihomo-gamma-lenolenoyl-CoA
Malonyl-CoA + GLA-CoA + 2 NADPH -> 2 NADP+ + CoA-SH + H2O + CO2 + DGL-CoA
Takes place in: endoplasmic reticulum lumen
Catalyst: ELOVL1,2,3,5 [endoplasmic reticulum membrane], fatty acid elongase activity (EC 2.3.1.199)
Where:
  GLA-CoA = gamma-linolenoyl-CoA
  CoA-SH = coenzyme A(4-)
  DGL-CoA = all-cis-icosa-8,11,14-trienoyl-CoA
  ELOVL1,2,3,5 = any of ELOVL1, ELOVL2, ELOVL3, ELOVL5
Evidence (PubMed): 10970790, 8609415, 9732298, 17168669
Leads to: step 2

Step 2. Desaturation of dihomo-gamma-lenolenoyl-CoA to arachidonoyl-CoA
2 NADH + DGL-CoA + O2 -> arachidonoyl-CoA (AA-CoA) + 2 H2O + 2 NAD
Takes place in: endoplasmic reticulum lumen
Catalyst: FADS1 [endoplasmic reticulum membrane], omega-6 fatty acid desaturase activity
Where:
  arachidonoyl-CoA (AA-CoA) = arachidonoyl-CoA(4-)
Evidence (PubMed): 10601301, 10769175
Leads to: step 3

Step 3. Elongation of arachidonyl-CoA to docosatetraenoyl-CoA
arachidonoyl-CoA (AA-CoA) + Malonyl-CoA + 2 NADPH -> CoA-SH + DTA-CoA + CO2 + H2O
Takes place in: endoplasmic reticulum lumen
Catalyst: ELOVL5/ELOVL2 [endoplasmic reticulum membrane], fatty acid elongase activity (EC 2.3.1.199)
Where:
  DTA-CoA = (7Z,10Z,13Z,16Z)-docosatetraenoyl-CoA
  ELOVL5/ELOVL2 = any of ELOVL2, ELOVL5
Evidence (PubMed): 14636670, 10970790, 20038752
Leads to: step 4

Step 4. Elongation of docosatetraenoyl-CoA to tetracosatetraenoyl-CoA
DTA-CoA + Malonyl-CoA + 2 NADPH -> CoA-SH + TTA-CoA + CO2 + H2O
Takes place in: endoplasmic reticulum lumen
Catalyst: ELOVL2 [endoplasmic reticulum membrane], fatty acid elongase activity (EC 2.3.1.199)
Where:
  TTA-CoA = (9Z,12Z,15Z,18Z)-tetracosatetraenoyl-CoA
Evidence (PubMed): 14636670, 9704073, 5411545

Step 5. Activation of linoleic acid to linoleoyl-CoA
ATP(4-) [endoplasmic reticulum membrane] + CoA-SH [endoplasmic reticulum lumen] + LA [endoplasmic reticulum lumen] -> LA-CoA [endoplasmic reticulum lumen] + AMP [endoplasmic reticulum membrane] + PPi [endoplasmic reticulum membrane]
Catalyst: ACSL1 [endoplasmic reticulum membrane], long-chain fatty acid-CoA ligase activity (EC 6.2.1.3)
Where:
  LA = linoleic acid
  LA-CoA = linoleoyl-CoA(4-)
  ACSL1 (as a complex) = complex of Mg2+, ACSL1
Evidence (PubMed): 20480548, 7061494, 18024425

Step 6. Translocation of tetracosapentaenoyl-CoA to peroxisomes
ATP(4-) [endoplasmic reticulum membrane] + TPA-CoA [endoplasmic reticulum lumen] -> TPA-CoA [peroxisomal matrix] + ADP(3-) [endoplasmic reticulum membrane] + Pi [endoplasmic reticulum membrane]
Catalyst: ABCD1 [peroxisomal membrane], long-chain fatty acid transmembrane transporter activity (EC 7.6.2.4)
Where:
  TPA-CoA = (6Z,9Z,12Z,15Z,18Z)-tetracosapentaenoyl-CoA(4-)
Evidence (PubMed): 11500517, 9684854, 12897190

Genes (7): abcd1, acsl1, elovl1, elovl2, elovl3, elovl5, fads1